# DCAF4
Organism: Homo sapiens
Evidence: text mining, prediction, high-throughput screens or automatic expansion of pathway diagrams; not curated as such by hand
Identifier: Q8WV16
Protein name: DDB1- and CUL4-associated factor 4

Text-mined or predicted regulation:
- Transcription factors without a cited paper, each regulates transcription of DCAF4: CTCF, E2F1, ESR1, ETS1, FOS, FOXA1, GATA3, TFAP2C [PAZAR, DoRothEA confidence D]; E2F4 [ARACNe-GTEx, PAZAR, DoRothEA confidence D]